A KEGG organism pathway
Organism: Blautia pseudococcoides (Prokaryotes > Bacteria > Clostridia > Blautia)
Derived from the reference map by orthology, which does not show that the pathway is active here.

## Reactions
2,4-Diamino-6-nitrotoluene <=> 2,4-Diamino-6-hydroxylaminotoluene (R08034, EC 1.2.7.1, 1.2.7.4). Catalysed by pyruvate ferredoxin oxidoreductase alpha subunit: A4V09_11175, A4V09_15250; pyruvate ferredoxin oxidoreductase beta subunit: A4V09_11170; pyruvate ferredoxin oxidoreductase delta subunit: A4V09_11180; pyruvate ferredoxin oxidoreductase gamma subunit: A4V09_11185, A4V09_15255; anaerobic carbon-monoxide dehydrogenase iron sulfur subunit: A4V09_05815, A4V09_14840; anaerobic carbon-monoxide dehydrogenase catalytic subunit: A4V09_05450, A4V09_05810.

The pathway described above: Nitrotoluene degradation - Blautia pseudococcoides
KEGG pathway byl00633
Class: Metabolism > Xenobiotics biodegradation and metabolism
